Photosynthesis > photophosphorylation > cytochrome b6/f complex > component PetM/VII
Beta vulgaris, MapMan bin assignment (PLAZA 5.0)

Identifier: 1.1.2.7
Parent bin: Photosynthesis > photophosphorylation > cytochrome b6/f complex

Genes assigned to this bin (1):
- EL10Ac1g01755
